16bestgem Undaria pinnatifida: pyrimidine deoxyribonucleotide phosphorylation
Organism: Undaria pinnatifida
4 reactions and 24 genes.

1. ATP:dTMP phosphotransferase
   ATP + dTMP => ADP + dTDP  (cytosol)
   Genes: (UNPIN1331CG0090) or (UNPIN0186CG0030)

2. ATP:nucleoside-diphosphate phosphatransferase
   ATP + dTDP => dTTP + ADP  (cytosol)
   Genes: (UNPIN0497CG0040 and UNPIN2367CG0020) or (UNPIN0006CG0570) or (UNPIN0188CG0270 and UNPIN0007CG0140) or (UNPIN0098CG0240) or (UNPIN1489CG0030 and UNPIN1254CG0010 and UNPIN0032CG0280 and UNPIN0025CG0280 and UNPIN0675CG0070) or (UNPIN0043CG0060) or (UNPIN0001CG0490) or (UNPIN0006CG0570 and UNPIN0497CG0040 and UNPIN2367CG0020) or (UNPIN0025CG0280) or (UNPIN1599CG0050) or (UNPIN0675CG0070) or (UNPIN1254CG0010) or (UNPIN0007CG0140) or (UNPIN0188CG0270) or (UNPIN0029CG0330) or (UNPIN1489CG0030) or (UNPIN0675CG0070 and UNPIN1254CG0010) or (UNPIN0002CG0710) or (UNPIN0848CG0030 and UNPIN0159CG0240) or (UNPIN2265CG0010) or (UNPIN1599CG0040)

3. ATP:CMP phosphotransferase
   ATP + dCMP => ADP + dCDP  (cytosol)
   Genes: (UNPIN0188CG0270 and UNPIN0007CG0140) or (UNPIN0296CG0160) or (UNPIN0002CG0710) or (UNPIN0848CG0030 and UNPIN0159CG0240) or (UNPIN0007CG0140) or (UNPIN0188CG0270) or (UNPIN0779CG0040)

4. ATP:nucleoside-diphosphate phosphatransferase
   ATP + dCDP => ADP + dCTP  (cytosol)
   Genes: (UNPIN1599CG0050) or (UNPIN1254CG0010) or (UNPIN0007CG0140) or (UNPIN0497CG0040 and UNPIN2367CG0020) or (UNPIN0188CG0270) or (UNPIN0098CG0240) or (UNPIN0675CG0070) or (UNPIN0001CG0490) or (UNPIN0043CG0060) or (UNPIN0025CG0280) or (UNPIN0006CG0570) or (UNPIN0029CG0330) or (UNPIN1489CG0030) or (UNPIN0188CG0270 and UNPIN0007CG0140) or (UNPIN0675CG0070 and UNPIN1254CG0010) or (UNPIN0002CG0710) or (UNPIN0848CG0030 and UNPIN0159CG0240) or (UNPIN1489CG0030 and UNPIN1254CG0010 and UNPIN0032CG0280 and UNPIN0025CG0280 and UNPIN0675CG0070) or (UNPIN0006CG0570 and UNPIN0497CG0040 and UNPIN2367CG0020) or (UNPIN2265CG0010) or (UNPIN1599CG0040)